# Amino sugar and nucleotide sugar metabolism - Streptomyces scabiei
KEGG pathway scb00520
Organism: Streptomyces scabiei (Prokaryotes > Bacteria > Actinomycetota > Streptomyces)
Genes are placed on KEGG's reference pathway by orthology. The organism may not use every step.
Class: Metabolism > Glycan biosynthesis and metabolism

## UDP-MurNAc biosynthesis, Fru-6P => UDP-MurNAc (module M00995, complete in this genome)
1. D-Fructose 6-phosphate => D-Glucosamine 6-phosphate. L-Glutamine + D-Fructose 6-phosphate <=> L-Glutamate + D-Glucosamine 6-phosphate (R00768, EC 2.6.1.16). Catalysed by glutamine---fructose-6-phosphate transaminase (isomerizing): glmS2 (SCAB_57861), glmS (SCAB_36551).
2. D-Glucosamine 6-phosphate <=> alpha-D-Glucosamine 1-phosphate. alpha-D-Glucosamine 1-phosphate <=> D-Glucosamine 6-phosphate (R02060, EC 5.4.2.10). Catalysed by phosphoglucosamine mutase: glmM (SCAB_36611).
3. alpha-D-Glucosamine 1-phosphate => N-Acetyl-alpha-D-glucosamine 1-phosphate. Acetyl-CoA + alpha-D-Glucosamine 1-phosphate <=> CoA + N-Acetyl-alpha-D-glucosamine 1-phosphate (R05332, EC 2.3.1.157). Catalysed by bifunctional UDP-N-acetylglucosamine pyrophosphorylase / glucosamine-1-phosphate N-acetyltransferase: SCAB_54171.
4. N-Acetyl-alpha-D-glucosamine 1-phosphate => UDP-N-acetyl-alpha-D-glucosamine. UTP + N-Acetyl-alpha-D-glucosamine 1-phosphate <=> Diphosphate + UDP-N-acetyl-alpha-D-glucosamine (R00416, EC 2.7.7.23). Catalysed by bifunctional UDP-N-acetylglucosamine pyrophosphorylase / glucosamine-1-phosphate N-acetyltransferase: SCAB_54171.
5. UDP-N-acetyl-alpha-D-glucosamine => UDP-N-acetyl-3-(1-carboxyvinyl)-D-glucosamine. Phosphoenolpyruvate + UDP-N-acetyl-alpha-D-glucosamine <=> UDP-N-acetyl-3-(1-carboxyvinyl)-D-glucosamine + Orthophosphate (R00660, EC 2.5.1.7). Catalysed by UDP-N-acetylglucosamine 1-carboxyvinyltransferase: murA (SCAB_55951), murA1 (SCAB_21131), SCAB_48691.
6. UDP-N-acetyl-3-(1-carboxyvinyl)-D-glucosamine => UDP-N-acetylmuramate. UDP-N-acetylmuramate + NAD+ <=> UDP-N-acetyl-3-(1-carboxyvinyl)-D-glucosamine + NADH + H+ (R03191, EC 1.3.1.98). Catalysed by UDP-N-acetylmuramate dehydrogenase: murB (SCAB_37291). Alternatively: UDP-N-acetylmuramate + NADP+ <=> UDP-N-acetyl-3-(1-carboxyvinyl)-D-glucosamine + NADPH + H+ (R03192, EC 1.3.1.98). Catalysed by UDP-N-acetylmuramate dehydrogenase: murB.

## UDP-Glc biosynthesis, Glc => UDP-Glc (module M00549, complete in this genome)
1. alpha-D-Glucose => alpha-D-Glucose 6-phosphate. ATP + alpha-D-Glucose <=> ADP + alpha-D-Glucose 6-phosphate (R01786, EC 2.7.1.2). Catalysed by glucokinase: glkA (SCAB_67551), SCAB_18211, SCAB_50341, SCAB_82741. Alternatively: Polyphosphate + alpha-D-Glucose <=> Polyphosphate + alpha-D-Glucose 6-phosphate (R02189, EC 2.7.1.63). Catalysed by polyphosphate glucokinase: ppgK (SCAB_33461).
2. alpha-D-Glucose 6-phosphate <=> D-Glucose 1-phosphate. D-Glucose 1-phosphate <=> alpha-D-Glucose 6-phosphate (R00959, EC 5.4.2.2). Catalysed by phosphoglucomutase: pgm (SCAB_6461).
3. D-Glucose 1-phosphate <=> UDP-glucose. UTP + D-Glucose 1-phosphate <=> Diphosphate + UDP-glucose (R00289, EC 2.7.7.9). Catalysed by UTP--glucose-1-phosphate uridylyltransferase: gtaB (SCAB_53131), SCAB_86331.

## GDP-Man biosynthesis, Fru-6P => GDP-Man (module M01000, complete in this genome)
1. D-Fructose 6-phosphate <=> D-Mannose 6-phosphate. D-Mannose 6-phosphate <=> D-Fructose 6-phosphate (R00772, EC 5.3.1.8). Catalysed by mannose-6-phosphate isomerase: manA (SCAB_55161).
2. D-Mannose 6-phosphate <=> D-Mannose 1-phosphate (R01818, EC 5.4.2.8). Catalysed by phosphomannomutase: manB (SCAB_55131), SCAB_34691; mannose-1-phosphate guanylyltransferase / phosphomannomutase: SCAB_76231.
3. D-Mannose 1-phosphate <=> GDP-mannose. GTP + D-Mannose 1-phosphate <=> Diphosphate + GDP-mannose (R00885, EC 2.7.7.13). Catalysed by mannose-1-phosphate guanylyltransferase: SCAB_55031; mannose-1-phosphate guanylyltransferase / phosphomannomutase: SCAB_76231.

## UDP-Gal biosynthesis, Gal => UDP-Gal (module M00554, complete in this genome)
1. alpha-D-Galactose => alpha-D-Galactose 1-phosphate. ATP + alpha-D-Galactose <=> ADP + alpha-D-Galactose 1-phosphate (R01092, EC 2.7.1.6). Catalysed by galactokinase: galK (SCAB_54011).
2. alpha-D-Galactose 1-phosphate <=> UDP-alpha-D-galactose. UDP-glucose + alpha-D-Galactose 1-phosphate <=> D-Glucose 1-phosphate + UDP-alpha-D-galactose (R00955, EC 2.7.7.12). Catalysed by UDPglucose--hexose-1-phosphate uridylyltransferase: galT (SCAB_53991).

## Further reactions
- UDP-glucose => UDP-glucuronate. UDP-glucose + H2O + 2 NAD+ <=> UDP-glucuronate + 2 NADH + 2 H+ (R00286, EC 1.1.1.22). Catalysed by UDPglucose 6-dehydrogenase: SCAB_40291, SCAB_54911.
- UDP-glucose <=> UDP-alpha-D-galactose (R00291, EC 5.1.3.2). Catalysed by UDP-glucose 4-epimerase: galE1 (SCAB_54001), SCAB_39151, galE2 (SCAB_55541), SCAB_21461, SCAB_13081.
- D-Glucosamine 6-phosphate => D-Fructose 6-phosphate. D-Glucosamine 6-phosphate + H2O <=> D-Fructose 6-phosphate + Ammonia (R00765, EC 3.5.99.6). Catalysed by glucosamine-6-phosphate deaminase: SCAB_30151.
- Chitin => N-Acetyl-D-glucosamine. Chitin + H2O <=> N-Acetyl-D-glucosamine + Chitin (R01206, EC 3.2.1.14). Catalysed by chitinase: chiC (SCAB_28731), SCAB_75761.
- N-Acetyl-D-glucosamine 6-phosphate => D-Glucosamine 6-phosphate. N-Acetyl-D-glucosamine 6-phosphate + H2O <=> D-Glucosamine 6-phosphate + Acetate (R02059, EC 3.5.1.25). Catalysed by N-acetylglucosamine-6-phosphate deacetylase: SCAB_50331.
- N-Acetyl-D-glucosamine => N-Acetyl-D-glucosamine 6-phosphate. Protein N(pi)-phospho-L-histidine + N-Acetyl-D-glucosamine <=> Protein histidine + N-Acetyl-D-glucosamine 6-phosphate (R05199, EC 2.7.1.193). Catalysed by sugar PTS system EIIA component: SCAB_76211; N-acetylglucosamine PTS system EIICBA or EIICB component: SCAB_56581.
- Chitin => Chitobiose. Chitin + H2O <=> Chitobiose + Chitin (R02334, EC 3.2.1.14). Catalysed by chitinase: chiC, SCAB_75761.
- Chitobiose => N-Acetyl-D-glucosamine. Chitobiose + H2O <=> 2 N-Acetyl-D-glucosamine (R00022, EC 3.2.1.52). Catalysed by beta-N-acetylhexosaminidase: SCAB_30161, SCAB_58271; hexosaminidase: SCAB_35251, hexA (SCAB_57911), SCAB_56011.
- N-Acetylmuramic acid 6-phosphate <=> N-Acetyl-D-glucosamine 6-phosphate. (R)-Lactate + N-Acetyl-D-glucosamine 6-phosphate <=> N-Acetylmuramic acid 6-phosphate + H2O (R08555, EC 4.2.1.126). Catalysed by N-acetylmuramic acid 6-phosphate etherase: SCAB_50591.
- N-Acetylmuramate => N-Acetylmuramic acid 6-phosphate. N-Acetylmuramate + Protein N(pi)-phospho-L-histidine <=> N-Acetylmuramic acid 6-phosphate + Protein histidine (R08559, EC 2.7.1.192). Catalysed by sugar PTS system EIIA component: SCAB_76211.
- alpha-D-Glucose 6-phosphate <=> beta-D-Fructose 6-phosphate (R02740, EC 5.3.1.9). Catalysed by glucose-6-phosphate isomerase: pgi2 (SCAB_69751).
- alpha-D-Glucose 6-phosphate <=> D-Fructose 6-phosphate (R13199, EC 5.3.1.9). Catalysed by glucose-6-phosphate isomerase: pgi2.
- D-Glucose 1-phosphate <=> ADP-glucose. ATP + D-Glucose 1-phosphate <=> Diphosphate + ADP-glucose (R00948, EC 2.7.7.27). Catalysed by glucose-1-phosphate adenylyltransferase: glgC (SCAB_11761).
- D-Glucose 1-phosphate <=> CDP-glucose. CTP + D-Glucose 1-phosphate <=> Diphosphate + CDP-glucose (R00956, EC 2.7.7.33). Catalysed by glucose-1-phosphate cytidylyltransferase: SCAB_23461.
- 1,4-beta-D-Xylan => D-Xylose. D-Xylose + 1,4-beta-D-Xylan <=> 1,4-beta-D-Xylan + H2O (R01433, EC 3.2.1.37). Catalysed by xylan 1,4-beta-xylosidase: SCAB_77411, SCAB_18741, SCAB_86491.
- Arabinan => L-Arabinose. Arabinan + H2O <=> Arabinan + L-Arabinose (R01762, EC 3.2.1.55). Catalysed by alpha-L-arabinofuranosidase: abfA (SCAB_63781); non-reducing end alpha-L-arabinofuranosidase: SCAB_10161, SCAB_79411.
- GDP-mannose => GDP-D-mannuronate. GDP-mannose + H2O + 2 NAD+ <=> GDP-D-mannuronate + 2 NADH + 2 H+ (R00880, EC 1.1.1.132). Catalysed by GDP-mannose 6-dehydrogenase: SCAB_23351.
- D-Fructose => D-Fructose 6-phosphate. ATP + D-Fructose <=> ADP + D-Fructose 6-phosphate (R00760, EC 2.7.1.4). Catalysed by fructokinase: SCAB_69581, scrK (SCAB_5361).
- D-Glucose => alpha-D-Glucose 6-phosphate. Protein N(pi)-phospho-L-histidine + D-Glucose <=> Protein histidine + alpha-D-Glucose 6-phosphate (R02738, EC 2.7.1.199). Catalysed by sugar PTS system EIIA component: SCAB_76211.

## Other genes on the map
- SCAB_35021: putative N-acetylneuraminate synthase [K01654; EC 2.5.1.56]
- SCAB_36191: putative nucleotide-sugar dehydrogenase [K13015; EC 1.1.1.136]

## Modules complete in this genome
- UDP-Glc biosynthesis, Glc => UDP-Glc (M00549)
- UDP-Gal biosynthesis, Gal => UDP-Gal (M00554)
- UDP-GlcNAc biosynthesis, prokaryotes, Fru-6P => UDP-GlcNAc (M00909)
- UDP-MurNAc biosynthesis, Fru-6P => UDP-MurNAc (M00995)
- GDP-Man biosynthesis, Fru-6P => GDP-Man (M01000)
